Organism: Rattus norvegicus (translated from human by orthology)

Regulation collected from pathway and interaction resources:
1. A0A0G2JSI8 regulates transcription of [this gene product] [HTRIdb; PMID 20610535]
2. Foxp3 regulates transcription of [this gene product] [HTRIdb; PMID 20554955]
3. Binding partners, no direction known: Atg16l1 [HINT, HuRI, IntAct; PMID 18448665, 33961781, 32296183]; Rabac1 [HPRD, IntAct, SPIKE; PMID 16189514, 19060904]; Rtn3 [HPRD, SPIKE; PMID 16189514]; Rtn4 [HPRD, SPIKE; PMID 16189514]

Target: A6JMQ7
Identifier: A6JMQ7